Organism: Pseudomonas guineae. Proteins placed by automatic annotation (unreviewed entries).

Member: glycine hydroxymethyltransferase (EC 2.1.2.1). Genes: glyA (SAMN05216206_0682, A0A1I3DT66), glyA (SAMN05216206_0933, A0A1I3EED5), glyA (SAMN05216206_3413, A0A1I3N9P8)
  (6R)-5,10-methylene-5,6,7,8-tetrahydrofolate + glycine + H2O = (6S)-5,6,7,8-tetrahydrofolate + L-serine [RHEA:15481]
Member: methylenetetrahydrofolate reductase (NADH) (EC 1.5.1.54); methylenetetrahydrofolate reductase [NAD(P)H] (EC 1.5.1.20). Genes: SAMN05216206_1131 (A0A1I3ETU9)
  (6S)-5-methyl-5,6,7,8-tetrahydrofolate + NAD(+) = (6R)-5,10-methylene-5,6,7,8-tetrahydrofolate + NADH + H(+) [RHEA:19821]
Member: methylenetetrahydrofolate dehydrogenase (NADP(+)) (EC 1.5.1.5); methenyltetrahydrofolate cyclohydrolase (EC 3.5.4.9). Genes: folD (SAMN05216206_2532, A0A1I3JKX7)
  (6R)-5,10-methylene-5,6,7,8-tetrahydrofolate + NADP(+) = (6R)-5,10-methenyltetrahydrofolate + NADPH [RHEA:22812]
  (6R)-5,10-methenyltetrahydrofolate + H2O = (6R)-10-formyltetrahydrofolate + H(+) [RHEA:23700]
Member: methenyltetrahydrofolate cyclohydrolase (EC 3.5.4.9); methylenetetrahydrofolate dehydrogenase (NADP(+)) (EC 1.5.1.5). Genes: folD (SAMN05216206_1998, A0A1I3HJD2), folD (SAMN05216206_2546, A0A1I3JM60)
  (6R)-5,10-methenyltetrahydrofolate + H2O = (6R)-10-formyltetrahydrofolate + H(+) [RHEA:23700]
  (6R)-5,10-methylene-5,6,7,8-tetrahydrofolate + NADP(+) = (6R)-5,10-methenyltetrahydrofolate + NADPH [RHEA:22812]

Pathway: tetrahydrofolate interconversion (one-carbon metabolism) in Pseudomonas guineae.
